Organism: Ceratophyllum demersum
Source: MapMan bin assignment (PLAZA 5.0)

Genes assigned to this bin (4):
CDE02G0202, CDE05G1731, CDE01G0016, CDE02G4478

MapMan bin: Cytoskeleton organisation > plastid movement > actin filament reorganisation factor (JAC1)
Identifier: 20.5.6
Parent bin: Cytoskeleton organisation > plastid movement
